A KEGG organism pathway
Organism: Chloracidobacterium thermophilum (Prokaryotes > Bacteria > Acidobacteriota > Chloracidobacterium)
The steps and any description are KEGG's general ones. This genome's genes are matched to them by orthology.

[Reaction sequence 1 (genes listed for only part of it)]
Step 1: GTP => 2,5-Diamino-6-(5-phospho-D-ribosylamino)pyrimidin-4(3H)-one. GTP + 4 H2O <=> Formate + 2,5-Diamino-6-(5-phospho-D-ribosylamino)pyrimidin-4(3H)-one + 2 Orthophosphate (R00425, EC 3.5.4.25). Catalysed by 3,4-dihydroxy 2-butanone 4-phosphate synthase / GTP cyclohydrolase II: Cabther_A1570, Cabther_B0641.
Step 2: 2,5-Diamino-6-(5-phospho-D-ribosylamino)pyrimidin-4(3H)-one => 5-Amino-6-(5'-phosphoribosylamino)uracil. 2,5-Diamino-6-(5-phospho-D-ribosylamino)pyrimidin-4(3H)-one + H2O <=> 5-Amino-6-(5'-phosphoribosylamino)uracil + Ammonia (R03459, EC 3.5.4.26). Catalysed by diaminohydroxyphosphoribosylaminopyrimidine deaminase / 5-amino-6-(5-phosphoribosylamino)uracil reductase: Cabther_A0264.
Step 3: 5-Amino-6-(5'-phosphoribosylamino)uracil => 5-Amino-6-(5'-phospho-D-ribitylamino)uracil. 5-Amino-6-(5'-phospho-D-ribitylamino)uracil + NADP+ <=> 5-Amino-6-(5'-phosphoribosylamino)uracil + NADPH + H+ (R03458, EC 1.1.1.193). Catalysed by diaminohydroxyphosphoribosylaminopyrimidine deaminase / 5-amino-6-(5-phosphoribosylamino)uracil reductase: Cabther_A0264.
Step 4: 5-Amino-6-(5'-phospho-D-ribitylamino)uracil => 5-Amino-6-(1-D-ribitylamino)uracil. Reaction R07280. No gene is listed for this step.
Step 5: New starting compound: D-Ribulose 5-phosphate => L-3,4-Dihydroxybutan-2-one 4-phosphate. D-Ribulose 5-phosphate <=> L-3,4-Dihydroxybutan-2-one 4-phosphate + Formate (R07281, EC 4.1.99.12). Catalysed by 3,4-dihydroxy 2-butanone 4-phosphate synthase / GTP cyclohydrolase II: Cabther_A1570, Cabther_B0641.
Step 6: 5-Amino-6-(1-D-ribitylamino)uracil + L-3,4-Dihydroxybutan-2-one 4-phosphate => 6,7-Dimethyl-8-(D-ribityl)lumazine. 5-Amino-6-(1-D-ribitylamino)uracil + L-3,4-Dihydroxybutan-2-one 4-phosphate <=> 6,7-Dimethyl-8-(D-ribityl)lumazine + 2 H2O + Orthophosphate (R04457, EC 2.5.1.78). Catalysed by 6,7-dimethyl-8-ribityllumazine synthase: Cabther_A1188.
Step 7: 6,7-Dimethyl-8-(D-ribityl)lumazine => Riboflavin. 2 6,7-Dimethyl-8-(D-ribityl)lumazine <=> Riboflavin + 5-Amino-6-(1-D-ribitylamino)uracil (R00066, EC 2.5.1.9). Catalysed by riboflavin synthase: Cabther_A1966.
Step 8: Riboflavin => FMN. ATP + Riboflavin <=> ADP + FMN (R00549, EC 2.7.1.26). Catalysed by riboflavin kinase / FMN adenylyltransferase: Cabther_A0521.
Step 9: FMN => FAD. ATP + FMN <=> Diphosphate + FAD (R00161, EC 2.7.7.2). Catalysed by riboflavin kinase / FMN adenylyltransferase: Cabther_A0521.

[Further reactions]
  Reduced FMN => Dimethylbenzimidazole. Reduced FMN + Oxygen <=> Dimethylbenzimidazole + D-Erythrose 4-phosphate + H2O (R09083, EC 1.13.11.79). Catalysed by 5,6-dimethylbenzimidazole synthase: Cabther_B0726.
  Dimethylallyl phosphate + Reduced FMN => Prenylated FMNH2. Dimethylallyl phosphate + Reduced FMN <=> Prenylated FMNH2 + Orthophosphate (R11225, EC 2.5.1.129). Catalysed by flavin prenyltransferase: Cabther_A1714.
  Dimethylallyl diphosphate => Dimethylallyl phosphate. Dimethylallyl diphosphate + H2O <=> Dimethylallyl phosphate + Orthophosphate (R12896, EC 3.6.1.-). Catalysed by ADP-ribose diphosphatase: Cabther_A0924, Cabther_A1210.

The pathway described above: Riboflavin metabolism - Chloracidobacterium thermophilum
KEGG pathway ctm00740
Class: Metabolism > Metabolism of cofactors and vitamins
